EMBL GEMs Entomoplasma lucivorax ATCC 49196: Threonine and Lysine Metabolism
Organism: Entomoplasma lucivorax ATCC 49196
3 reactions and 1 gene.
The model file names no subsystems; reactions are grouped by the subsystem or pathway that their identifiers have in BiGG, VMH, KEGG or MetaCyc, so a group may be only a fragment of its pathway.

1. Succinyl-diaminopimelate desuccinylase, EC 3.5.1.18
   H2O + N-Succinyl-LL-2,6-diaminoheptanedioate → LL-2,6-Diaminoheptanedioate + Succinate  (cytosol)
   Genes: WP_028126508.1

2. Succinyldiaminopimelate transaminase, EC 2.6.1.17
   2-Oxoglutarate + N-Succinyl-LL-2,6-diaminoheptanedioate ⇌ L-Glutamate + N-Succinyl-2-L-amino-6-oxoheptanedioate  (cytosol)

3. Tetrahydrodipicolinate succinylase, EC 2.3.1.117
   H2O + Succinyl-CoA + 2,3,4,5-Tetrahydrodipicolinate → CoA + N-Succinyl-2-L-amino-6-oxoheptanedioate  (cytosol)